One subsystem of Gut microbiome atlas model msp_0348, a genome-scale metabolic model of unclassified Catabacter (metagenomic species pangenome msp_0348): 21 reactions.
The model file names no subsystems; reactions are grouped by the subsystem or pathway that their identifiers have in BiGG, VMH, KEGG or MetaCyc, so a group may be only a fragment of its pathway.

reaction | equation | compartment | EC | gene rule | PMID
2,5-dioxopentanoate:NADP+ 5-oxidoreductase | H2O + NADP + 2,5-Dioxopentanoate → NADPH + 2-Oxoglutarate + 2 H+ | cytosol | 1.2.1.26 | - | -
UDPglucose:NAD+ oxidoreductase | H2O + 2 NAD + UDP-glucose → 2 NADH + 3 H+ + UDPglucuronate | cytosol | 1.1.1.22 | - | -
D-xylose:NAD+ 1-oxidoreductase | NAD + Xylose ⇌ NADH + H+ + D-Xylonolactone | cytosol | 1.1.1.175, 1.1.1.121 | - | -
D-xylose:NADP+ 1-oxidoreductase | NADP + Xylose ⇌ NADPH + H+ + D-Xylonolactone | cytosol | 1.1.1.179 | - | -
ATP:D-ribulose 5-phosphotransferase | ATP + D-Ribulose → ADP + D-Ribulose5-phosphate | cytosol | 2.7.1.16, 2.7.1.47 | - | -
D-Altronate hydro-lyase | D-Altronate → H2O + 2-keto-3-deoxygluconate | cytosol | 4.2.1.7 | - | -
2-Dehydro-3-deoxy-D-gluconate:NAD+ 5-oxidoreductase | NADH + H+ + 2,5-Diketo-3-deoxy-D-gluconate → NAD + 2-keto-3-deoxygluconate | cytosol | 1.1.1.125, 1.1.1.127 | - | -
ATP:D-xylulose 5-phosphotransferase | ATP + D-Lyxulose → ADP + D-Xylulose5-phosphate | cytosol | 2.7.1.17 | - | -
L-Arabinose ketol-isomerase | L-Arabinose ⇌ L-Ribulose | cytosol | 5.3.1.4 | - | -
ATP:L-ribulose 5-phosphotransferase | ATP + L-Ribulose → ADP + L-ribulose-5-phosphate | cytosol | 2.7.1.16 | - | -
D-Lyxose ketol-isomerase | D-Lyxulose ⇌ D-Lyxose | cytosol | 5.3.1.15 | - | -
ATP:L-rhamnulose 1-phosphotransferase | ATP + L-Lyxulose ⇌ ADP + L-Xylulose 1-phosphate | cytosol | 2.7.1.5 | - | -
L-Xylulose 1-phosphate lactaldehyde-lyase | L-Xylulose 1-phosphate → Glycerone-phosphate + Glycolaldehyde | cytosol | 4.1.2.19 | - | -
Xylitol:NADP+ 4-oxidoreductase (L-xylulose-forming) | NADPH + H+ + L-Lyxulose → NADP + Xylitol | cytosol | 1.1.1.10 | - | -
D-Galacturonate ketol-isomerase | D-Galacturonate ⇌ D-Tagaturonate | cytosol | 5.3.1.12 | - | -
D-Altronate:NAD+ 3-oxidoreductase | NAD + D-Altronate ⇌ NADH + H+ + D-Tagaturonate | cytosol | 1.1.1.58 | - | -
D-Xylonate hydro-lyase | D-Xylonate → H2O + 2-Dehydro-3-deoxy-D-xylonate | cytosol | 4.2.1.82 | - | -
D-Mannonate:NAD+ 5-oxidoreductase | NAD + D-Mannonate ⇌ NADH + H+ + D-Fructuronate | cytosol | 1.1.1.57 | - | -
D-Glucuronate ketol-isomerase | Glucuronate ⇌ D-Fructuronate | cytosol | 5.3.1.12 | - | -
D-mannonate hydro-lyase | D-Mannonate → H2O + 2-keto-3-deoxygluconate | cytosol | 4.2.1.8 | - | -
beta-D-Glucuronoside glucuronosohydrolase | H2O + Glucuronide → Alcohol + Glucuronate | cytosol | 3.2.1.31 | - | -

Subsystem: Pentose and glucuronate interconversions